23S rRNA modification in Paraflavitalea soli 5GH32-13

Genome GCF_003555545.1 (Bacteroidota); 5 of 12 orthologous groups present.

- RlmH, 23S rRNA pseudoU1915 N3-methylase RlmH (COG1576; EC 2.1.1.177): D3H65_RS01905 (WP_119048636.1, 157 aa)
- RlmK, 23S rRNA G2069 N7-methylase RlmK or C1962 C5-methylase RlmI (COG1092; EC 2.1.1.264): D3H65_RS27760 (WP_119053423.1, 390 aa)
- RlmL, 23S rRNA G2445 N2-methylase RlmL (COG0116; EC 2.1.1.173): D3H65_RS03945 (WP_119049015.1, 389 aa)
- RlmN, 23S rRNA A2503 and tRNA A37 adenine C2-methylase RlmN (COG0820; EC 2.1.1.192): D3H65_RS19560 (WP_119051925.1, 351 aa)
- RluA, 23S rRNA- or tRNA-specific pseudouridine synthase RluA (COG0564; EC 5.4.99.28;EC 5.4.99.29): D3H65_RS14505 (WP_119051000.1, 359 aa), D3H65_RS19570 (WP_119051926.1, 239 aa), D3H65_RS20195 (WP_245999541.1, 562 aa)
Not found in this genome: RlmE (COG0293), RlmF (COG3129), RlmJ (COG2961), RlmM (COG2933), RlhA (COG0826), MrnC (COG1939), YhaM (COG3481)
